Pathway: Degradation of flavonoids - Tessaracoccus sp. T2.5-30
KEGG pathway tez00946
Organism: Tessaracoccus sp. T2.5-30 (Prokaryotes > Bacteria > Actinomycetota > Tessaracoccus)
The steps and any description are KEGG's general ones. This genome's genes are matched to them by orthology.
Class: Metabolism > Biosynthesis of other secondary metabolites

Reactions
* Daidzin => Daidzein. Daidzin + H2O <=> Daidzein + beta-D-Glucose (R13051, EC 3.2.1.21). Catalysed by beta-glucosidase: BKM78_03350, BKM78_05370, BKM78_05400, BKM78_05410, BKM78_05810, BKM78_07570, BKM78_08915; beta-glucosidase: BKM78_09240.
* Genistin => Genistein. Genistin + H2O <=> Genistein + beta-D-Glucose (R13052, EC 3.2.1.21). Catalysed by beta-glucosidase: BKM78_03350, BKM78_05370, BKM78_05400, BKM78_05410, BKM78_05810, BKM78_07570, BKM78_08915; beta-glucosidase: BKM78_09240.
* Rutin => Isoquercitrin. Rutin + H2O <=> Isoquercitrin + beta-L-Rhamnose (R13063, EC 3.2.1.40). Catalysed by alpha-L-rhamnosidase: BKM78_04780, BKM78_06745, BKM78_06795.
* Isoquercitrin => Quercetin. Isoquercitrin + H2O <=> Quercetin + beta-D-Glucose (R13065, EC 3.2.1.21). Catalysed by beta-glucosidase: BKM78_03350, BKM78_05370, BKM78_05400, BKM78_05410, BKM78_05810, BKM78_07570, BKM78_08915; beta-glucosidase: BKM78_09240.
* Naringin => Naringenin 7-O-beta-D-glucoside. Naringin + H2O <=> Naringenin 7-O-beta-D-glucoside + beta-L-Rhamnose (R13064, EC 3.2.1.40). Catalysed by alpha-L-rhamnosidase: BKM78_04780, BKM78_06745, BKM78_06795.
* Naringenin 7-O-beta-D-glucoside => Naringenin. Naringenin 7-O-beta-D-glucoside + H2O <=> Naringenin + beta-D-Glucose (R13081, EC 3.2.1.21). Catalysed by beta-glucosidase: BKM78_03350, BKM78_05370, BKM78_05400, BKM78_05410, BKM78_05810, BKM78_07570, BKM78_08915; beta-glucosidase: BKM78_09240.
